Organism: Enorma massiliensis. Proteins placed by automatic annotation (unreviewed entries).

Sub-pathway: S-adenosyl-L-methionine from L-methionine
Step 1 of 1: methionine adenosyltransferase (EC 2.5.1.6). Genes: metK (B5G21_03045, A0A1Y3UE84)
  L-methionine + ATP + H2O = S-adenosyl-L-methionine + phosphate + diphosphate [RHEA:21080]

Pathway: S-adenosyl-L-methionine biosynthesis (amino-acid biosynthesis) in Enorma massiliensis.
